Organism: Labilibaculum antarcticum SPP2, genome GCF_002356295.1 (Bacteroidota); 7 of 13 orthologous groups of one pathway present.

- PanB, Ketopantoate hydroxymethyltransferase (COG0413; EC 2.1.2.11): ALGA_RS04530 (WP_096428204.1, 272 aa)
- PanD, Aspartate 1-decarboxylase (COG0853; EC 4.1.1.11): ALGA_RS09885 (WP_096429159.1, 116 aa)
- GadA, Aspartate 1-decarboxylase (COG0076; EC 4.1.1.11): ALGA_RS17710 (WP_162845483.1, 471 aa)
- PanC, Pantothenate synthetase (pantoate--beta-alanine ligase, AMP-forming) (COG0414; EC 6.3.2.1): ALGA_RS09890 (WP_231706099.1, 294 aa)
- CoaBC, Phosphopantothenoylcysteine synthetase (COG0452; EC 4.1.1.36;EC 6.3.2.5): ALGA_RS23325 (WP_317044272.1, 210 aa), ALGA_RS23330 (WP_231706049.1, 185 aa)
- CoaD, Phosphopantetheine adenylyltransferase (COG0669; EC 2.7.7.3): ALGA_RS06025 (WP_096428471.1, 158 aa)
- CoaE, Dephospho-CoA kinase (COG0237; EC 2.7.1.24): ALGA_RS16600 (WP_096431063.1, 197 aa)
Not found in this genome: PanE (COG1893), aPPS (COG1701), CoaA (COG1072), PanK (COG5146), PoK (COG1829), CAB4 (COG1019)

Pathway or system: Pantothenate/CoA biosynthesis.
